Organism: Citrifermentans bremense. Proteins placed by automatic annotation (unreviewed entries).

Sub-pathway: CMP-3-deoxy-D-manno-octulosonate from 3-deoxy-D-manno-octulosonate and CTP
Step 1 of 1: 3-deoxy-manno-octulosonate cytidylyltransferase (EC 2.7.7.38). Genes: kdsB (GEOBRER4_25360, A0A6S6M7E2), kdsB (GEOBRER4_n2634, A0A7R7IZA9)
  3-deoxy-alpha-D-manno-oct-2-ulosonate + CTP = CMP-3-deoxy-beta-D-manno-octulosonate + diphosphate [RHEA:23448]

Pathway: CMP-3-deoxy-D-manno-octulosonate biosynthesis (nucleotide-sugar biosynthesis) in Citrifermentans bremense.
